GSK3B and BTRC:CUL1-mediated-degradation of NFE2L2

Organism: Rattus norvegicus
Source: Reactome R-RNO-9762114

Inferred computationally, by protein orthology, from the curated human pathway; names of forms and residue numbers follow that pathway's proteins.

References, PMID: 22751928, 31945188, 22142471, 16551619, 29717933, 21245377, 32284348, 25937177

Part of: Nuclear events mediated by NFE2L2

Steps in order:

1. GSK3B phosphorylates p-NFE2L2
Inputs: ATP + p-NFE2L2
Outputs: p-S344, 347 NFE2L2 + 2 ADP
Compartment: nucleoplasm
Catalyst: GSK3B, protein serine/threonine kinase activity (EC 2.7.11.-)
Where:
  p-NFE2L2 = any of phospho-Nfe2l2 {O-phospho-L-serine, O-phospho-L-threonine}
  p-S344, 347 NFE2L2 = any of phospho-Nfe2l2 {O-phospho-L-serine, O-phospho-L-threonine, O-phospho-L-serine at 344, O-phospho-L-serine at 347}
References, PMID: 22751928, 22142471, 16551619, 29717933, 21245377, 32284348, 22964642
Follows, from another pathway: NRF2 translocates into nucleus (in KEAP1-NFE2L2 pathway)
Next: step 2

2. BTRC binds p-S344, 347 NFE2L2
Inputs: p-S344, 347 NFE2L2 + BTRC:SKP1:RBX1:CUL1
Outputs: BTRC:SKP1:CUL1:RBX1:p-S344, S347 NFE2L2
Compartment: nucleoplasm
Where:
  BTRC:SKP1:RBX1:CUL1 = complex of RBX1, BTRC, SKP1, CUL1
  BTRC:SKP1:CUL1:RBX1:p-S344, S347 NFE2L2 = complex of p-S344, 347 NFE2L2, BTRC:SKP1:RBX1:CUL1
References, PMID: 22751928, 22142471, 16551619, 29717933, 21245377, 32284348
Next: step 3

3. NFE2L2 is ubiquitinated by BTRC:SKP1:CUL1:RBX1
Inputs: BTRC:SKP1:CUL1:RBX1:p-S344, S347 NFE2L2 + 3 Ubiquitin
Outputs: BTRC:SKP1:CUL1:RBX1:ub,p-S335, S338 NFE2L2
Compartment: nucleoplasm
Catalyst: BTRC:SKP1:CUL1:RBX1:p-S344, S347 NFE2L2, ubiquitin protein ligase activity (active unit: RBX1) (EC 2.3.2.-)
Where:
  Ubiquitin = any of Uba52(1-76), Ubc(1-76), UBB(1-76), Rps27a(1-76)
  BTRC:SKP1:CUL1:RBX1:ub,p-S335, S338 NFE2L2 = complex of BTRC:SKP1:RBX1:CUL1, ub,p-S335, 338 NFE2L2
  ub,p-S335, 338 NFE2L2 = any of phospho-Nfe2l2 {O-phospho-L-serine, O-phospho-L-threonine, ubiquitinylated lysine}
References, PMID: 22751928, 22142471, 16551619, 29717933, 21245377, 32284348
Next: step 4

4. Ub,pS335,S338,T NFE2L2 is degraded
Inputs: BTRC:SKP1:CUL1:RBX1:ub,p-S335, S338 NFE2L2
Outputs: BTRC:SKP1:RBX1:CUL1 + Ubiquitin
Compartment: nucleoplasm
Catalyst: 26S proteasome, endopeptidase activity
Where:
  26S proteasome = complex of 20S core particle, 19S regulatory particle
  20S core particle = complex of 2 20S CP inner ring, 2 20S CP outer ring
  20S CP inner ring = complex of PSMB5, PSMB1, PSMB2, Homologues of PSMB6, PSMB7, PSMB3, PSMB4
  Homologues of PSMB6 = any of Psmb6l1(35-239), PSMB6
  20S CP outer ring = complex of PSMA6, PSMA2, PSMA5, PSMA7, PSMA3, PSMA4, PSMA1
  19S regulatory particle = complex of 19S RP lid, 19S RP base
  19S RP lid = complex of PSMD8, 19S RP lid particle 2
  19S RP lid particle 2 = complex of 19S RP Lid Module 1, 19S RP lid particle 3
  19S RP Lid Module 1 = complex of PSMD7:PSMD12:PSMD13:PSMD14, PSMD11
  PSMD7:PSMD12:PSMD13:PSMD14 = complex of PSMD13, Q4V8E2, PSMD12, PSMD7
  19S RP lid particle 3 = complex of Ghost homologue of SEM1, PSMD6, A0A8I5ZNE7
  19S RP base = complex of PSMC3:PSMC6, PSMC4:PSMC5, ADRM1, PSMC2:PSMC1:PSMD2, PSMD1
  PSMC3:PSMC6 = complex of Ghost homologue of PSMC6, PSMC3
  PSMC4:PSMC5 = complex of PSMC4, PSMC5
  PSMC2:PSMC1:PSMD2 = complex of PSMD2, PSMC2:PSMC1
  PSMC2:PSMC1 = complex of PSMC2, PSMC1
References, PMID: 22751928, 29717933, 21245377, 32284348

Genes (41): A0A8I5ZNE7, Adrm1, Btrc, Cul1, Gsk3b, Nfe2l2, Psma1, Psma2, Psma3, Psma4, Psma5, Psma6, Psma7, Psmb1, Psmb2, Psmb3, Psmb4, Psmb5, Psmb6, Psmb6l1, Psmb7, Psmc1, Psmc2, Psmc3, Psmc4, Psmc5, Psmd1, Psmd11, Psmd12, Psmd13, Psmd2, Psmd6, Psmd7, Psmd8, Q4V8E2, Rbx1, Rps27a, Skp1, Uba52, Ubb, Ubc